Non-homologous end-joining - Anguilla anguilla (European eel)
KEGG pathway aang03450
Organism: Anguilla anguilla (European eel) (Eukaryotes > Animals > Fishes > other Teleostei)
Genes are placed on KEGG's reference pathway by orthology. The organism may not use every step.
Class: Genetic Information Processing > Replication and repair

[Genes]
- dntt (118218329): DNA nucleotidylexotransferase [K00977; EC 2.7.7.31]
- poll (118220581): DNA polymerase lambda [K03512; EC 2.7.7.7, 4.2.99.-]
- polm (118212861): DNA polymerase mu [K03513; EC 2.7.7.7]
- fen1 (118226464): flap endonuclease 1 [K04799; EC 3.1.-.-]
- zgc:110269 (118230717): probable flap endonuclease 1 homolog [K04799; EC 3.1.-.-]
- prkdc (118209591): DNA-dependent protein kinase catalytic subunit [K06642; EC 2.7.11.1]
- lig4 (118223249): DNA ligase 4 [K10777; EC 6.5.1.1]
- mre11a (118209700): double-strand break repair protein MRE11 [K10865]
- rad50 (118236386): DNA repair protein RAD50 [K10866; EC 3.6.-.-]
- xrcc6 (118217096): ATP-dependent DNA helicase 2 subunit 1 [K10884]
- xrcc5 (118213924): ATP-dependent DNA helicase 2 subunit 2 [K10885]
- dclre1c (118232332): DNA cross-link repair 1C protein [K10887; EC 3.1.-.-]
- nhej1 (118214062): non-homologous end-joining factor 1 [K10980]
